# Protein homeostasis > ubiquitin-proteasome system > 26S proteasome > 19S regulatory particle > non-ATPase components

Organism: Petunia axillaris
Source: MapMan bin assignment (PLAZA 5.0)

Protein homeostasis > ubiquitin-proteasome system > 26S proteasome > 19S regulatory particle > non-ATPase components > regulatory component RPN1 (2):
Peaxi162Scf00059g00918, Peaxi162Scf00845g00118

Protein homeostasis > ubiquitin-proteasome system > 26S proteasome > 19S regulatory particle > non-ATPase components > regulatory component RPN11 (2):
Peaxi162Scf00528g00517, Peaxi162Scf00929g00313

Protein homeostasis > ubiquitin-proteasome system > 26S proteasome > 19S regulatory particle > non-ATPase components > regulatory component RPN12 (2):
Peaxi162Scf00117g00921, Peaxi162Scf00074g00546

Protein homeostasis > ubiquitin-proteasome system > 26S proteasome > 19S regulatory particle > non-ATPase components > regulatory component RPN13 (1):
Peaxi162Scf01184g00140

Protein homeostasis > ubiquitin-proteasome system > 26S proteasome > 19S regulatory particle > non-ATPase components > regulatory component RPN2 (1):
Peaxi162Scf00047g00633

Protein homeostasis > ubiquitin-proteasome system > 26S proteasome > 19S regulatory particle > non-ATPase components > regulatory component RPN3 (4):
Peaxi162Scf00362g00532, Peaxi162Scf00078g01316, Peaxi162Scf01324g00253, Peaxi162Scf00362g00546

Protein homeostasis > ubiquitin-proteasome system > 26S proteasome > 19S regulatory particle > non-ATPase components > regulatory component RPN5 (2):
Peaxi162Scf00025g10312, Peaxi162Scf00569g00535

Protein homeostasis > ubiquitin-proteasome system > 26S proteasome > 19S regulatory particle > non-ATPase components > regulatory component RPN6 (2):
Peaxi162Scf00187g00114, Peaxi162Scf00222g00025

Protein homeostasis > ubiquitin-proteasome system > 26S proteasome > 19S regulatory particle > non-ATPase components > regulatory component RPN7 (1):
Peaxi162Scf00324g00334

Protein homeostasis > ubiquitin-proteasome system > 26S proteasome > 19S regulatory particle > non-ATPase components > regulatory component RPN8 (1):
Peaxi162Scf00021g02523

Protein homeostasis > ubiquitin-proteasome system > 26S proteasome > 19S regulatory particle > non-ATPase components > regulatory component RPN9 (4):
Peaxi162Scf00125g01116, Peaxi162Scf01007g10016, Peaxi162Scf00110g01622, Peaxi162Scf00164g00215

Protein homeostasis > ubiquitin-proteasome system > 26S proteasome > 19S regulatory particle > non-ATPase components > regulatory component RPN10 (2):
Peaxi162Scf00328g00720, Peaxi162Scf00635g00717

Identifier: 19.2.5.2.2
Parent bin: Protein homeostasis > ubiquitin-proteasome system > 26S proteasome > 19S regulatory particle
Child terms with annotated genes: Protein homeostasis > ubiquitin-proteasome system > 26S proteasome > 19S regulatory particle > non-ATPase components > regulatory component RPN1 (2); Protein homeostasis > ubiquitin-proteasome system > 26S proteasome > 19S regulatory particle > non-ATPase components > regulatory component RPN11 (2); Protein homeostasis > ubiquitin-proteasome system > 26S proteasome > 19S regulatory particle > non-ATPase components > regulatory component RPN12 (2); Protein homeostasis > ubiquitin-proteasome system > 26S proteasome > 19S regulatory particle > non-ATPase components > regulatory component RPN13 (1); Protein homeostasis > ubiquitin-proteasome system > 26S proteasome > 19S regulatory particle > non-ATPase components > regulatory component RPN2 (1); Protein homeostasis > ubiquitin-proteasome system > 26S proteasome > 19S regulatory particle > non-ATPase components > regulatory component RPN3 (4); Protein homeostasis > ubiquitin-proteasome system > 26S proteasome > 19S regulatory particle > non-ATPase components > regulatory component RPN5 (2); Protein homeostasis > ubiquitin-proteasome system > 26S proteasome > 19S regulatory particle > non-ATPase components > regulatory component RPN6 (2); Protein homeostasis > ubiquitin-proteasome system > 26S proteasome > 19S regulatory particle > non-ATPase components > regulatory component RPN7 (1); Protein homeostasis > ubiquitin-proteasome system > 26S proteasome > 19S regulatory particle > non-ATPase components > regulatory component RPN8 (1); Protein homeostasis > ubiquitin-proteasome system > 26S proteasome > 19S regulatory particle > non-ATPase components > regulatory component RPN9 (4); Protein homeostasis > ubiquitin-proteasome system > 26S proteasome > 19S regulatory particle > non-ATPase components > regulatory component RPN10 (2)
